Ubiquitin mediated proteolysis - Limulus polyphemus (Atlantic horseshoe crab)
KEGG pathway lpol04120
Organism: Limulus polyphemus (Atlantic horseshoe crab) (Eukaryotes > Animals > other Arthropods > Chelicerates)
Genes are placed on KEGG's reference pathway by orthology. The organism may not use every step.
Class: Genetic Information Processing > Folding, sorting and degradation

[Genes]
* 106462846: polyubiquitin-B [K08770]
* 106471145: polyubiquitin-B [K08770]
* RpL40 (106459964): ubiquitin-like [K02927]
* 111086505: ubiquitin [K02927]
* RpS27A (106466235): ubiquitin-40S ribosomal protein S27a [K02977]
* Uba1 (106471128): ubiquitin-like modifier-activating enzyme 1 [K03178; EC 6.2.1.45]
* Aos1 (106465202): SUMO-activating enzyme subunit 1-like [K10684; EC 6.2.1.45]
* Uba2 (106473659): SUMO-activating enzyme subunit 2-like [K10685; EC 6.2.1.45]
* Uba3 (106478735): NEDD8-activating enzyme E1 catalytic subunit-like isoform X2 [K10686; EC 6.2.1.64]
* 106460870: ubiquitin-like modifier-activating enzyme 6 [K10699; EC 6.2.1.45]
* 106458542: ubiquitin-conjugating enzyme E2-17 kDa-like [K10573; EC 2.3.2.23]
* Ubc6 (106467466): ubiquitin-conjugating enzyme E2 A [K10573; EC 2.3.2.23]
* 106462134: ubiquitin-conjugating enzyme E2 C-like [K06688; EC 2.3.2.23]
* 106469848: ubiquitin-conjugating enzyme E2 C-like [K06688; EC 2.3.2.23]
* 106457571: ubiquitin-conjugating enzyme E2-17 kDa-like [K06689; EC 2.3.2.23]
* 106459274: ubiquitin-conjugating enzyme E2-17 kDa isoform X1 [K06689; EC 2.3.2.23]
* 106460951: ubiquitin-conjugating enzyme E2-17 kDa-like [K06689; EC 2.3.2.23]
* 106467548: ubiquitin-conjugating enzyme E2-17 kDa [K06689; EC 2.3.2.23]
* 106478355: ubiquitin-conjugating enzyme E2-17 kDa-like [K06689; EC 2.3.2.23]
* 106460737: ubiquitin-conjugating enzyme E2-24 kDa-like [K20217; EC 2.3.2.23]
* 106462327: ubiquitin-conjugating enzyme E2-24 kDa-like [K20217; EC 2.3.2.23]
* 106462858: ubiquitin-conjugating enzyme E2-24 kDa-like isoform X1 [K20217; EC 2.3.2.23]
* 106465086: ubiquitin-conjugating enzyme E2-24 kDa-like [K20217; EC 2.3.2.23]
* 106472233: ubiquitin-conjugating enzyme E2 E1 isoform X1 [K20217; EC 2.3.2.23]
* 106472444: ubiquitin-conjugating enzyme E2-24 kDa-like [K20217; EC 2.3.2.23]
* 106460466: NEDD8-conjugating enzyme UBE2F-like isoform X2 [K10687; EC 2.3.2.34]
* 106464853: NEDD8-conjugating enzyme UBE2F-like [K10687; EC 2.3.2.34]
* 106464688: ubiquitin-conjugating enzyme E2 G1-like [K10575; EC 2.3.2.23]
* 106471116: ubiquitin-conjugating enzyme E2 G1-like [K10575; EC 2.3.2.23]
* Ubc7 (106472418): ubiquitin-conjugating enzyme E2 G2 [K04555; EC 2.3.2.23]
* 106461119: ubiquitin-conjugating enzyme E2 H [K10576; EC 2.3.2.23]
* 106464086: ubiquitin-conjugating enzyme E2 H-like [K10576; EC 2.3.2.23]
* 106470447: ubiquitin-conjugating enzyme E2 H-like [K10576; EC 2.3.2.23]
* 106471686: ubiquitin-conjugating enzyme E2 H-like [K10576; EC 2.3.2.23]
* lwr (106472546): SUMO-conjugating enzyme UBC9-B [K10577]
* 106476532: SUMO-conjugating enzyme UBC9-B-like [K10577]
* 106457320: ubiquitin-conjugating enzyme E2 J1-like isoform X3 [K10578; EC 2.3.2.23]
* 106471361: ubiquitin-conjugating enzyme E2 J2-like [K04554; EC 2.3.2.23]
* Ubc4 (106475842): ubiquitin-conjugating enzyme E2-22 kDa-like isoform X1 [K04649; EC 2.3.2.23]
* 106457727: ubiquitin-conjugating enzyme E2 L3-like [K04552; EC 2.3.2.23]
* 106465737: ubiquitin-conjugating enzyme E2 L3-like [K04552; EC 2.3.2.23]
* 106470195: ubiquitin-conjugating enzyme E2 L3-like [K04552; EC 2.3.2.23]
* 106475542: ubiquitin-conjugating enzyme E2 L3 [K04552; EC 2.3.2.23]
* 106458820: NEDD8-conjugating enzyme Ubc12 [K10579; EC 2.3.2.34]
* 106463990: NEDD8-conjugating enzyme Ubc12-like [K10579; EC 2.3.2.34]
* 106465648: ubiquitin-conjugating enzyme E2 N isoform X1 [K10580; EC 2.3.2.23]
* 106474190: ubiquitin-conjugating enzyme E2 N [K10580; EC 2.3.2.23]
* 106460805: (E3-independent) E2 ubiquitin-conjugating enzyme UBE2O-like [K10581; EC 2.3.2.24]
* 106457744: ubiquitin-conjugating enzyme E2Q-like protein 1 [K10582; EC 2.3.2.23]
* 106459884: ubiquitin-conjugating enzyme E2Q-like protein 1 [K10582; EC 2.3.2.23]
* 106471973: ubiquitin-conjugating enzyme E2 Q1-like isoform X1 [K10582; EC 2.3.2.23]
* 106472830: ubiquitin-conjugating enzyme E2 Q1-like [K10582; EC 2.3.2.23]
* 106467918: ubiquitin-conjugating enzyme E2 R2-like [K02207; EC 2.3.2.23]
* 106468362: ubiquitin-conjugating enzyme E2 R2-like [K02207; EC 2.3.2.23]
* 106475849: ubiquitin-conjugating enzyme E2 R2-like [K02207; EC 2.3.2.23]
* 106457639: ubiquitin-conjugating enzyme E2 S-like isoform X2 [K10583; EC 2.3.2.23]
* 106468925: ubiquitin-conjugating enzyme E2 S-like [K10583; EC 2.3.2.23]
* 106462144: ubiquitin-conjugating enzyme E2 W-like [K10688; EC 2.3.2.23, 2.3.2.25]
* 106473838: ubiquitin-conjugating enzyme E2 W-like [K10688; EC 2.3.2.23, 2.3.2.25]
* 106473889: ubiquitin-conjugating enzyme E2 Z-like [K10585; EC 2.3.2.23]
* Ube3a (106469711): ubiquitin-protein ligase E3A-like [K10587; EC 2.3.2.26]
* 106460234: ubiquitin-protein ligase E3B-like isoform X1 [K10588; EC 2.3.2.26]
* 106457173: ubiquitin-protein ligase E3C-like [K10589; EC 2.3.2.26]
* 106473545: E3 ubiquitin-protein ligase SMURF2-like [K04678; EC 2.3.2.26]
* Smurf (106474018): E3 ubiquitin-protein ligase SMURF2-like [K04678; EC 2.3.2.26]
* 106458870: NEDD4-like E3 ubiquitin-protein ligase WWP1 isoform X1 [K05633; EC 2.3.2.26]
* 106464188: NEDD4-like E3 ubiquitin-protein ligase WWP1 [K05633; EC 2.3.2.26]
* 106471579: E3 ubiquitin-protein ligase Su(dx)-like [K05633; EC 2.3.2.26]
* 106478416: NEDD4-like E3 ubiquitin-protein ligase WWP1 [K05633; EC 2.3.2.26]
* ctrip (106463160): E3 ubiquitin-protein ligase TRIP12-like isoform X1 [K10590; EC 2.3.2.26]
* Nedd4 (106465911): E3 ubiquitin-protein ligase NEDD4-like isoform X1 [K10591; EC 2.3.2.26]
* HUWE1 (106460096): LOW QUALITY PROTEIN: E3 ubiquitin-protein ligase HUWE1-like [K10592; EC 2.3.2.26]
* hyd (106458308): E3 ubiquitin-protein ligase UBR5-like [K10593; EC 2.3.2.26]
* HERC2 (106461435): E3 ubiquitin-protein ligase HERC2-like isoform X3 [K10595; EC 2.3.2.26]
* Herc4 (106464953): probable E3 ubiquitin-protein ligase HERC4 [K10615; EC 2.3.2.26]
* Ube4A (106467359): ubiquitin conjugation factor E4 A-like isoform X1 [K10596; EC 2.3.2.27]
* Ube4B (106457448): ubiquitin conjugation factor E4 B-like isoform X1 [K10597; EC 2.3.2.27]
* STUB1 (106457088): E3 ubiquitin-protein ligase CHIP-like [K09561; EC 2.3.2.27]
* 106473703: peptidyl-prolyl cis-trans isomerase-like 2 [K10598; EC 5.2.1.8]
* Prp19 (106472242): pre-mRNA-processing factor 19-like [K10599; EC 2.3.2.27]
* 106468064: RING finger protein 37-like [K10600; EC 2.3.2.27]
* Cbl (106459743): E3 ubiquitin-protein ligase CBL-like isoform X1 [K04707; EC 2.3.2.27]
* 106465096: E3 ubiquitin-protein ligase CBL-like [K04707; EC 2.3.2.27]
* 106467635: E3 ubiquitin-protein ligase parkin-like isoform X1 [K04556; EC 2.3.2.31]
* sina (106464904): E3 ubiquitin-protein ligase Siah1-like isoform X2 [K04506; EC 2.3.2.27]
* 106469125: TNF receptor-associated factor 6-like [K03175; EC 2.3.2.27]
* 106467838: E3 ubiquitin-protein ligase RFWD2-like [K10143; EC 2.3.2.27]
* 106466219: putative inhibitor of apoptosis isoform X1 [K16060]
* 106459797: E3 SUMO-protein ligase PIAS2-like isoform X1 [K04706; EC 2.3.2.-]
* 106478137: E3 SUMO-protein ligase PIAS2-like isoform X1 [K04706; EC 2.3.2.-]
* 106473402: E3 SUMO-protein ligase PIAS2-like isoform X1 [K16063; EC 2.3.2.-]
* 106468232: E3 SUMO-protein ligase PIAS2-like isoform X2 [K16064; EC 2.3.2.-]
* 106469271: E3 SUMO-protein ligase PIAS2-like isoform X2 [K16064; EC 2.3.2.-]
* sip3 (106468649): E3 ubiquitin-protein ligase synoviolin B-like [K10601; EC 2.3.2.27]
* Fancl (111088222): E3 ubiquitin-protein ligase FANCL-like isoform X1 [K10606; EC 2.3.2.27]
* 106466623: E3 ubiquitin-protein ligase TRIM37-like [K10608; EC 2.3.2.27]
* Roc1a (106472023): RING-box protein 1A [K03868; EC 2.3.2.32]
* Cul1 (106478369): cullin-1-like [K03347]
* SkpA (106468454): S-phase kinase-associated protein 1 [K03094]
* 106468783: beta-TrCP-like isoform X1 [K03362]
* 106469564: F-box/WD repeat-containing protein 1A-like isoform X2 [K03362]
* 106458451: S-phase kinase-associated protein 2-like [K03875]
* 106459807: S-phase kinase-associated protein 2-like [K03875]
* ago (106462425): F-box/WD repeat-containing protein 7-like [K10260]
* 106467504: F-box only protein 4-like [K10291]
* 106458618: cullin-2-like isoform X1 [K03870]
* 106472394: cullin-2-like [K03870]
* EloC (106469809): elongin-C [K03872]
* EloB (106478069): elongin-B-like [K03873]
* 106459924: cullin-3-like [K03869]
* 106472980: cullin-3-A-like isoform X1 [K03869]
* Keap1 (106458776): kelch-like ECH-associated protein 1 isoform X2 [K10456]
* 106464398: rho-related BTB domain-containing protein 1-like isoform X2 [K07868]
* 106466865: rho-related BTB domain-containing protein 1-like isoform X3 [K07868]
* Cul4 (106464691): cullin-4A-like [K10609]
* pic (106462025): DNA damage-binding protein 1-like [K10610]
* 106472895: DNA damage-binding protein 2-like [K10140]
* 106467410: DNA excision repair protein ERCC-8-like [K10570]
* abo (106458398): DET1 homolog isoform X2 [K10571]
* Roc2 (106466387): RING-box protein 2-like [K10611]
* Cul5 (106459081): cullin-5-like isoform X1 [K10612]
* 106464504: F-box/WD repeat-containing protein 8-like [K10264]
* lmgA (106476268): anaphase-promoting complex subunit 11-like isoform X1 [K03358]
* morula (106478766): anaphase-promoting complex subunit 2-like [K03349]
* fzy (106467835): cell division cycle protein 20 homolog [K03363]
* fzr (106465968): fizzy-related protein homolog [K03364]
* 106474872: fizzy-related protein homolog [K03364]
* shtd (106470906): anaphase-promoting complex subunit 1-like isoform X1 [K03348]
* Cdc27 (106456945): cell division cycle protein 27 homolog [K03350]
* APC4 (106456951): anaphase-promoting complex subunit 4-like [K03351]
* ida (106461140): anaphase-promoting complex subunit 5-like isoform X2 [K03352]
* Cdc16 (106465204): cell division cycle protein 16 homolog isoform X1 [K03353]
* APC7 (106463751): anaphase-promoting complex subunit 7-like [K03354]
* Cdc23 (106462450): cell division cycle protein 23 homolog [K03355]
